# Lipid metabolism > lipid degradation > glycerol metabolism > glycerol kinase

Organism: Cenchrus purpureus
Source: MapMan bin assignment (PLAZA 5.0)

Genes assigned to this bin (4):
- GWHGAORA021081
- GWHGAORA063363
- GWHGAORA063372
- GWHGAORA021056

Identifier: 5.7.4.2
Parent bin: Lipid metabolism > lipid degradation > glycerol metabolism
